Pyrimidine degradation in Marinilactibacillus 15R

Genome GCF_001895285.1 (Bacilli); 5 of 7 orthologous groups present.

- SsuD, Pyrimidine monooxygenase RutA (COG2141; EC 1.14.99.46): BKP56_RS01085 (WP_072693344.1, 331 aa), BKP56_RS08840 (WP_072694731.1, 357 aa)
  (1) uracil + FMNH2 + NADH + O2 = (Z)-3-ureidoacrylate + FMN + NAD(+) + H2O + H(+). (2) thymine + FMNH2 + NADH + O2 = (Z)-2-methylureidoacrylate + FMN + NAD(+) + H2O + H(+)
- PncA, Ureidoacrylate amidohydrolase (COG1335; EC 3.5.1.110): BKP56_RS01270 (WP_072693376.1, 181 aa), BKP56_RS12775 (WP_072695605.1, 65 aa)
  (1) (Z)-3-ureidoacrylate + H2O + H(+) = (Z)-3-aminoacrylate + NH4(+) + CO2. (2) (Z)-2-methylureidoacrylate + H2O + H(+) = (Z)-2-methylaminoacrylate + NH4(+) + CO2
- NfnB, Malonic semialdehyde reductase (COG0778; EC 1.1.1.298): BKP56_RS01610 (WP_072693433.1, 209 aa)
  3-hydroxypropanoate + NADP(+) = 3-oxopropanoate + NADPH + H(+)
- RutF, NADH-flavin reductase (COG1853; EC 1.5.1.42): BKP56_RS06195 (WP_072694287.1, 207 aa)
  FMNH2 + NAD(+) = FMN + NADH + 2 H(+)
- UraA, Xanthine/uracil permease (COG2233): BKP56_RS01905 (WP_072693487.1, 430 aa)
Not found in this genome: RidA (COG0251), YdfG (COG4221)
